Glutamine biosynthesis in Candidatus Bathyarchaeota archaeon

Genome GCA_020344435.1 (Other_Archaea); 3 of 6 orthologous groups present.

- GdhA, Glutamate dehydrogenase (COG0334; EC 1.4.1.2;EC 1.4.1.4): JSW53_01960 (UCC33791.1, 382 aa)
- GltB2, Glutamate synthase domain 2 (COG0069; EC 1.4.1.13): JSW53_04655 (UCC33081.1, 523 aa)
- GltD, NADPH-dependent glutamate synthase small chain (COG0493; EC 1.4.1.13): JSW53_02365 (UCC34061.1, 472 aa), JSW53_03950 (UCC32956.1, 452 aa), JSW53_06100 (UCC33334.1, 536 aa)
Not found in this genome: GlnA (COG0174), GltB1 (COG0067), GltB3 (COG0070)
